# Tyrosine metabolism - Sporomusa termitida
KEGG pathway sted00350
Organism: Sporomusa termitida (Prokaryotes > Bacteria > other Bacillota > Sporomusa)
Derived from the reference map by orthology, which does not show that the pathway is active here.
Class: Metabolism > Amino acid metabolism

[Reactions]
L-Tyrosine <=> 3-(4-Hydroxyphenyl)pyruvate. L-Tyrosine + 2-Oxoglutarate <=> 3-(4-Hydroxyphenyl)pyruvate + L-Glutamate (R00734, EC 2.6.1.9). Catalysed by histidinol-phosphate aminotransferase: hisC_2 (SPTER_28810).
2,4-Dihydroxyhept-2-enedioate => Succinate semialdehyde. Succinate semialdehyde + Pyruvate <=> 2,4-Dihydroxyhept-2-enedioate (R01647, EC 4.1.2.52). Catalysed by 4-hydroxy-2-oxoheptanedioate aldolase: rhmA (SPTER_26070), garL (SPTER_29490).
3,4-Dihydroxyphenylethyleneglycol <=> 3,4-Dihydroxymandelaldehyde. 3,4-Dihydroxyphenylethyleneglycol + NAD+ <=> 3,4-Dihydroxymandelaldehyde + NADH + H+ (R04880, EC 1.1.1.1). Catalysed by alcohol dehydrogenase: adhB_1 (SPTER_24300).
